Cell cycle organisation > mitosis and meiosis > metaphase to anaphase transition > Anaphase-Promoting Complex/Cyclosome (APC/C)-dependent ubiquitination > regulatory protein (OSD1/UVI4)
Oropetium thomaeum, MapMan bin assignment (PLAZA 5.0)

Identifier: 13.3.3.1.5
Parent bin: Cell cycle organisation > mitosis and meiosis > metaphase to anaphase transition > Anaphase-Promoting Complex/Cyclosome (APC/C)-dependent ubiquitination

Genes assigned to this bin (4):
Ot_Chr6_g22767, Ot_Chr1_g11242, Ot_Chr1_gn31646, Ot_Chr1_g02613
